One subsystem of EMBL GEMs Herpetosiphon geysericola DSM 7119, a genome-scale metabolic model of Herpetosiphon geysericola DSM 7119: 3 reactions and 1 gene.
The model file names no subsystems; reactions are grouped by the subsystem or pathway that their identifiers have in BiGG, VMH, KEGG or MetaCyc, so a group may be only a fragment of its pathway.

1. FRD5, EC 1.3.99.1
   Fumarate + Menaquinol 6 → Succinate + Menaquinone 6  (cytosol)

2. Pyruvate dehydrogenase (dihydrolipoamide dehydrogenase) reversible, EC 1.8.1.4
   NAD+ + Dihydrolipoamide → H+ + NADH + Lipoamide  (cytosol)
   Genes: WP_054534868.1

3. Oxoglutarate dehydrogenase (lipoamide), EC 1.2.4.2
   2-Oxoglutarate + H+ + Lipoamide ⇌ CO2 + S Succinyldihydrolipoamide  (cytosol)

Subsystem: TCA cycle